# SPACA5B
Organism: Homo sapiens
Evidence: text mining, prediction, high-throughput screens or automatic expansion of pathway diagrams; not curated as such by hand
Identifier: Q96QH8
Protein name: Sperm acrosome-associated protein 5

Text-mined or predicted regulation:
1. Transcription factors without a cited paper, each regulates transcription of SPACA5B: FOXA1 [HOCOMOCO, JASPAR, PAZAR, DoRothEA confidence C]